# Cell division > DNA replication > telomere replication > telomere integrity maintenance complex > component STN1

Organism: Zea mays
Source: MapMan bin assignment (MapMan store resource 537)

Genes assigned to this bin (1):
- LOC100285101 (OB-fold nucleic acid binding domain containing protein)

Identifier: 13.1.5.2.1
Parent bin: Cell division > DNA replication > telomere replication > telomere integrity maintenance complex
